Heme A biosynthesis in Rhizobium mesoamericanum STM3625

Class: Porphyrin-containing compound metabolism. Proteins placed by automatic annotation (unreviewed entries).

Sub-pathway: heme A from heme O
Step 1 of 1: heme a synthase (EC 1.17.99.9). Genes: ctaA (BN77_2254, K0PUM4)
  Fe(II)-heme o + 2 A + H2O = Fe(II)-heme a + 2 AH2 [RHEA:63388]
